AGORA2 Yersinia pseudotuberculosis IP 31758: Transport, periplasmatic (part 1 of 2)
Organism: Yersinia pseudotuberculosis IP 31758
368 reactions.

- (S)-propane-1,2-diol [extracellular space] <=> (S)-propane-1,2-diol [periplasm]. (S)-propane-1,2-diol diffusion extracellular to periplasm, no gene assigned.
- (S)-propane-1,2-diol [periplasm] <=> (S)-propane-1,2-diol [cytosol]. S-Propane-1,2-diol facilitated transport, periplasmatic, no gene assigned.
- 2-Demethylmenaquinone 8 [extracellular space] <=> 2-Demethylmenaquinone 8 [periplasm]. 2-Demethylmenaquinone 8 diffusion extracellular to periplasm, no gene assigned.
- 2-Demethylmenaquinone 8 [periplasm] + ATP [cytosol] + Water [cytosol] => 2-Demethylmenaquinone 8 [cytosol] + ADP [cytosol] + proton [cytosol] + hydrogenphosphate [cytosol]. 2-Demethylmenaquinone 8 uptake via ABC transporter, periplasmatic, no gene assigned.
- (3,4-dihydroxyphenyl)acetate [extracellular space] <=> (3,4-dihydroxyphenyl)acetate [periplasm]. (3,4-dihydroxyphenyl)acetate diffusion extracellular to periplasm, no gene assigned.
- (3,4-dihydroxyphenyl)acetate [periplasm] + proton [periplasm] <=> (3,4-dihydroxyphenyl)acetate [cytosol] + proton [cytosol]. (3,4-dihydroxyphenyl)acetate transport in via proton symport reversible, periplasmatic, no gene assigned.
- L-dopa [extracellular space] <=> L-dopa [periplasm]. L-dopa diffusion extracellular to periplasm, no gene assigned.
- L-dopa [periplasm] + Dopamine [cytosol] <=> L-dopa [cytosol] + Dopamine [periplasm]. L-Dopa/Dopamine antiport, periplasmatic, no gene assigned.
- Dopamine [extracellular space] <=> Dopamine [periplasm]. Dopamine diffusion extracellular to periplasm, no gene assigned.
- 3-Hydroxyphenylacetate [extracellular space] <=> 3-Hydroxyphenylacetate [periplasm]. 3-Hydroxyphenylacetate diffusion extracellular to periplasm, no gene assigned.
- 3-Hydroxyphenylacetate [periplasm] + proton [periplasm] <=> 3-Hydroxyphenylacetate [cytosol] + proton [cytosol]. 3-Hydroxyphenylacetate transport in via proton symport reversible, periplasmatic, no gene assigned.
- 5-Fluorouracil [extracellular space] <=> 5-Fluorouracil [periplasm]. 5-Fluorouracil diffusion extracellular to periplasm, no gene assigned.
- 5-Fluorouracil [periplasm] <=> 5-Fluorouracil [cytosol]. 5-Fluorouracil transport via Faciliated Diffusion, periplasmatic, no gene assigned.
- 5-Methylthioadenosine [extracellular space] <=> 5-Methylthioadenosine [periplasm]. 5-Methylthioadenosine diffusion extracellular to periplasm, no gene assigned.
- 5-Methylthioadenosine [periplasm] <=> 5-Methylthioadenosine [cytosol]. Transport of 5-S-Methyl-5-Thioadenosine, periplasmatic, no gene assigned.
- Acetaldehyde [extracellular space] <=> Acetaldehyde [periplasm]. acetaldehyde diffusion extracellular to periplasm, no gene assigned.
- Acetaldehyde [periplasm] <=> Acetaldehyde [cytosol]. Acetaldehyde Reversible Transport, periplasmatic, no gene assigned.
- N-acetyl-D-glucosamine [extracellular space] <=> N-acetyl-D-glucosamine [periplasm]. N-acetyl-D-glucosamine diffusion extracellular to periplasm, no gene assigned.
- N-acetyl-D-glucosamine [periplasm] + Phosphoenolpyruvate [cytosol] => N-acetyl-D-glucosamine 6-phosphate(2-) [cytosol] + Pyruvate [cytosol]. N-Acetyl-D-glucosamine transport via PEP:Pyr PTS, periplasmatic, no gene assigned.
- Acetate [extracellular space] <=> Acetate [periplasm]. acetate diffusion extracellular to periplasm, no gene assigned.
- Acetate [periplasm] <=> Acetate [cytosol]. acetate transporter, periplasmatic, no gene assigned.
- Adenosylcobalamin [extracellular space] <=> Adenosylcobalamin [periplasm]. Adenosylcobalamin diffusion extracellular to periplasm, no gene assigned.
- Adenosylcobalamin [periplasm] + ATP [cytosol] + Water [cytosol] => Adenosylcobalamin [cytosol] + ADP [cytosol] + proton [cytosol] + hydrogenphosphate [cytosol]. Adenosylcobalamin transport via ABC system, periplasmatic, no gene assigned.
- L-alanyl-L-aspartate [extracellular space] <=> L-alanyl-L-aspartate [periplasm]. L-alanyl-L-aspartate diffusion extracellular to periplasm, no gene assigned.
- L-alanyl-L-aspartate [periplasm] + ATP [cytosol] + Water [cytosol] => ADP [cytosol] + L-alanyl-L-aspartate [cytosol] + proton [cytosol] + hydrogenphosphate [cytosol]. L-alanyl-L-aspartate transport via ABC system, periplasmatic, no gene assigned.
- L-alanyl-L-glutamine [extracellular space] <=> L-alanyl-L-glutamine [periplasm]. L-alanyl-L-glutamine diffusion extracellular to periplasm, no gene assigned.
- L-alanyl-L-glutamine [periplasm] + ATP [cytosol] + Water [cytosol] => ADP [cytosol] + L-alanyl-L-glutamine [cytosol] + proton [cytosol] + hydrogenphosphate [cytosol]. L-alanyl-L-glutamine transport via ABC system, periplasmatic, no gene assigned.
- L-alanyl-L-glutamate [extracellular space] <=> L-alanyl-L-glutamate [periplasm]. L-alanyl-L-glutamate diffusion extracellular to periplasm, no gene assigned.
- L-alanyl-L-glutamate [periplasm] + ATP [cytosol] + Water [cytosol] => ADP [cytosol] + L-alanyl-L-glutamate [cytosol] + proton [cytosol] + hydrogenphosphate [cytosol]. L-alanyl-L-glutamate transport via ABC system, periplasmatic, no gene assigned.
- L-alanylglycine [extracellular space] <=> L-alanylglycine [periplasm]. L-alanylglycine diffusion extracellular to periplasm, no gene assigned.
- L-alanylglycine [periplasm] + ATP [cytosol] + Water [cytosol] => ADP [cytosol] + L-alanylglycine [cytosol] + proton [cytosol] + hydrogenphosphate [cytosol]. L-alanylglycine transport via ABC system, periplasmatic, no gene assigned.
- L-alanyl-L-histidine [extracellular space] <=> L-alanyl-L-histidine [periplasm]. L-alanyl-L-histidine diffusion extracellular to periplasm, no gene assigned.
- L-alanyl-L-histidine [periplasm] + ATP [cytosol] + Water [cytosol] => ADP [cytosol] + L-alanyl-L-histidine [cytosol] + proton [cytosol] + hydrogenphosphate [cytosol]. L-alanyl-L-histidine transport via ABC system, periplasmatic, no gene assigned.
- L-alanyl-L-leucine [extracellular space] <=> L-alanyl-L-leucine [periplasm]. L-alanyl-L-leucine diffusion extracellular to periplasm, no gene assigned.
- L-alanyl-L-leucine [periplasm] + ATP [cytosol] + Water [cytosol] => ADP [cytosol] + L-alanyl-L-leucine [cytosol] + proton [cytosol] + hydrogenphosphate [cytosol]. L-alanyl-L-leucine transport via ABC system, periplasmatic, no gene assigned.
- L-alanyl-L-threonine [extracellular space] <=> L-alanyl-L-threonine [periplasm]. L-alanyl-L-threonine diffusion extracellular to periplasm, no gene assigned.
- L-alanyl-L-threonine [periplasm] + ATP [cytosol] + Water [cytosol] => ADP [cytosol] + L-alanyl-L-threonine [cytosol] + proton [cytosol] + hydrogenphosphate [cytosol]. L-alanyl-L-threonine transport via ABC system, periplasmatic, no gene assigned.
- D-alanine [extracellular space] <=> D-alanine [periplasm]. D-alanine diffusion extracellular to periplasm, no gene assigned.
- D-alanine [periplasm] + proton [periplasm] <=> D-alanine [cytosol] + proton [cytosol]. D-Alanine Transport via Proton Symport, periplasmatic, no gene assigned.
- L-alanine [extracellular space] <=> L-alanine [periplasm]. L-alanine diffusion extracellular to periplasm, no gene assigned.
- L-alanine [periplasm] <=> L-alanine [cytosol]. Transport of Alanine via Pat4, periplasmatic, no gene assigned.
- Allantoin [extracellular space] <=> Allantoin [periplasm]. Allantoin diffusion extracellular to periplasm, no gene assigned.
- Allantoin [periplasm] + proton [periplasm] <=> Allantoin [cytosol] + proton [cytosol]. Allatoin transport in via proton symport, periplasmatic, no gene assigned.
- L-arabinose [extracellular space] <=> L-arabinose [periplasm]. L-arabinose diffusion extracellular to periplasm, no gene assigned.
- L-arabinose [periplasm] + ATP [cytosol] + Water [cytosol] => ADP [cytosol] + L-arabinose [cytosol] + proton [cytosol] + hydrogenphosphate [cytosol]. L-arabinose transport via ABC system, periplasmatic (EC 3.6.3.17), no gene assigned.
- Arbutin [extracellular space] <=> Arbutin [periplasm]. Arbutin diffusion extracellular to periplasm, no gene assigned.
- Arbutin [periplasm] + Phosphoenolpyruvate [cytosol] => Arbutin 6-phosphate [cytosol] + Pyruvate [cytosol]. arbutin transport via PEP:Pyr PTS, periplasmatic, no gene assigned.
- L-arginine [extracellular space] <=> L-arginine [periplasm]. L-arginine diffusion extracellular to periplasm, no gene assigned.
- L-arginine [periplasm] + Ornithine [cytosol] <=> L-arginine [cytosol] + Ornithine [periplasm]. Y+Lat2 Utilized Transport, periplasmatic, no gene assigned.
- Ornithine [extracellular space] <=> Ornithine [periplasm]. Ornithine diffusion extracellular to periplasm, no gene assigned.
- arsenite [extracellular space] <=> arsenite [periplasm]. arsenite diffusion extracellular to periplasm, no gene assigned.
- arsenite [periplasm] <=> arsenite [cytosol]. arsenite transport via diffusion, periplasmatic, no gene assigned.
- arsenate [extracellular space] <=> arsenate [periplasm]. arsenate diffusion extracellular to periplasm, no gene assigned.
- arsenate [periplasm] <=> arsenate [cytosol]. Arsenate transport via permease, periplasmatic, no gene assigned.
- L-aspartate [extracellular space] <=> L-aspartate [periplasm]. L-aspartate diffusion extracellular to periplasm, no gene assigned.
- L-aspartate [periplasm] + ATP [cytosol] + Water [cytosol] => ADP [cytosol] + L-aspartate [cytosol] + proton [cytosol] + hydrogenphosphate [cytosol]. L-aspartate transport via ABC system, periplasmatic (EC 3.6.3.21), no gene assigned.
- L-aspartate [periplasm] + 2 proton [periplasm] => L-aspartate [cytosol] + 2 proton [cytosol]. Aspartate transport via proton symport (2 H) irreversible, periplasmatic, no gene assigned.
- L-aspartate [periplasm] + 3 proton [periplasm] => L-aspartate [cytosol] + 3 proton [cytosol]. L-asparate transport via proton symport (3 H), periplasmatic, no gene assigned.
- L-aspartate [periplasm] + proton [periplasm] => L-aspartate [cytosol] + proton [cytosol]. L-aspartate transport in via proton symport, periplasmatic, no gene assigned.
- butanesulfonate [extracellular space] <=> butanesulfonate [periplasm]. butanesulfonate diffusion extracellular to periplasm, no gene assigned.
- ATP [cytosol] + butanesulfonate [periplasm] + Water [cytosol] => ADP [cytosol] + butanesulfonate [cytosol] + proton [cytosol] + hydrogenphosphate [cytosol]. butanesulfonate transport via ABC system, periplasmatic, no gene assigned.
- Benzamide [periplasm] + proton [periplasm] <=> Benzamide [cytosol] + proton [cytosol]. Benzamide transport via proton symport, periplasm, no gene assigned.
- benzoate [cytosol] => benzoate [periplasm]. beta-glucuronidase reaction product export Benzoate, periplasmatic, no gene assigned.
- benzoate [extracellular space] <=> benzoate [periplasm]. benzoate diffusion extracellular to periplasm, no gene assigned.
- chenodeoxycholate [extracellular space] <=> chenodeoxycholate [periplasm]. chenodeoxycholate diffusion extracellular to periplasm, no gene assigned.
- calcium(2+) [extracellular space] <=> calcium(2+) [periplasm]. calcium(2+) diffusion extracellular to periplasm (EC 3.6.3.8), no gene assigned.
- calcium(2+) [periplasm] + proton [cytosol] => calcium(2+) [cytosol] + proton [periplasm]. Calcium transport via proton antiport, irreversible, periplasmatic, no gene assigned.
- Cob(I)alamin [extracellular space] <=> Cob(I)alamin [periplasm]. Cob(I)alamin diffusion extracellular to periplasm, no gene assigned.
- ATP [cytosol] + Cob(I)alamin [periplasm] + Water [cytosol] => ADP [cytosol] + Cob(I)alamin [cytosol] + proton [cytosol] + hydrogenphosphate [cytosol]. Cob(1)alamin transport via ABC system, periplasmatic (EC 3.6.3.33), no gene assigned.
- Cob(II)alamin [extracellular space] <=> Cob(II)alamin [periplasm]. Cob(II)alamin diffusion extracellular to periplasm, no gene assigned.
- ATP [cytosol] + Cob(II)alamin [periplasm] + Water [cytosol] => ADP [cytosol] + Cob(II)alamin [cytosol] + proton [cytosol] + hydrogenphosphate [cytosol]. Cob(II)alamin transport via ABC system, periplasmatic, no gene assigned.
- ATP [cytosol] + Cadmium [cytosol] + Water [cytosol] => ADP [cytosol] + Cadmium [periplasm] + proton [cytosol] + hydrogenphosphate [cytosol]. cadmium transport out via ABC system, periplasmatic, no gene assigned.
- Cadmium [cytosol] + proton [periplasm] + potassium [periplasm] <=> Cadmium [periplasm] + proton [cytosol] + potassium [cytosol]. cadmium transport out via antiport, reversible, periplasmatic, no gene assigned.
- Cadmium [extracellular space] <=> Cadmium [periplasm]. Cadmium diffusion extracellular to periplasm, no gene assigned.
- potassium [periplasm] <=> potassium [cytosol]. potassium transport via uniport reversible (facilitated diffusion), periplasmatic, no gene assigned.
- proton [periplasm] + potassium [cytosol] => proton [cytosol] + potassium [periplasm]. potassium proton antiporter irreversible, periplasmatic, no gene assigned.
- potassium [extracellular space] <=> potassium [periplasm]. potassium diffusion extracellular to periplasm, no gene assigned.
- proton [periplasm] + potassium [periplasm] + Zinc [cytosol] <=> proton [cytosol] + potassium [cytosol] + Zinc [periplasm]. ZN2t4, periplasmatic, no gene assigned.
- Zinc [extracellular space] <=> Zinc [periplasm]. Zinc diffusion extracellular to periplasm, no gene assigned.
- ATP [cytosol] + Water [cytosol] + Zinc [periplasm] => ADP [cytosol] + proton [cytosol] + hydrogenphosphate [cytosol] + Zinc [cytosol]. zinc transport via ABC system, periplasmatic (EC 3.6.3.5), no gene assigned.
- L-cysteinylglycine [extracellular space] <=> L-cysteinylglycine [periplasm]. L-cysteinylglycine diffusion extracellular to periplasm, no gene assigned.
- ATP [cytosol] + L-cysteinylglycine [periplasm] + Water [cytosol] => ADP [cytosol] + L-cysteinylglycine [cytosol] + proton [cytosol] + hydrogenphosphate [cytosol]. L-cysteinylglycine transport via ABC system, periplasmatic, no gene assigned.
- Cholate [extracellular space] <=> Cholate [periplasm]. Cholate diffusion extracellular to periplasm, no gene assigned.
- Choline [extracellular space] <=> Choline [periplasm]. Choline diffusion extracellular to periplasm, no gene assigned.
- Choline [periplasm] + proton [periplasm] <=> Choline [cytosol] + proton [cytosol]. choline transport via proton symport, reversible, periplasmatic, no gene assigned.
- Citrate [extracellular space] <=> Citrate [periplasm]. Citrate diffusion extracellular to periplasm, no gene assigned.
- ATP [cytosol] + 2 Citrate [periplasm] + Fe3+ [periplasm] + Water [cytosol] => ADP [cytosol] + 2 Citrate [cytosol] + Fe3+ [cytosol] + proton [cytosol] + hydrogenphosphate [cytosol]. iron (III) dicitrate transport via ABC system, periplasmatic, no gene assigned.
- Chloride [extracellular space] <=> Chloride [periplasm]. Chloride diffusion extracellular to periplasm, no gene assigned.
- Chloride [periplasm] <=> Chloride [cytosol]. Major Facilitator(MFS) TCDB:2.A.1.14.6, periplasmatic, no gene assigned.
- Carbon dioxide [extracellular space] <=> Carbon dioxide [periplasm]. carbon dioxide diffusion extracellular to periplasm, no gene assigned.
- Carbon dioxide [periplasm] <=> Carbon dioxide [cytosol]. CO2 Transporter via Diffusion, periplasmatic, no gene assigned.
- Co2+ [extracellular space] <=> Co2+ [periplasm]. Co2+ diffusion extracellular to periplasm, no gene assigned.
- Co2+ [cytosol] <=> Co2+ [periplasm]. cobalt transport in/out via permease (no H+), periplasmatic, no gene assigned.
- cytosine [extracellular space] <=> cytosine [periplasm]. cytosine diffusion extracellular to periplasm, no gene assigned.
- cytosine [periplasm] + proton [periplasm] => cytosine [cytosol] + proton [cytosol]. cytosine transport in via proton symport, periplasmatic, no gene assigned.
- Cu2+ [extracellular space] <=> Cu2+ [periplasm]. Cu2+ diffusion extracellular to periplasm, no gene assigned.
- ATP [cytosol] + Cu2+ [periplasm] + Water [cytosol] => ADP [cytosol] + Cu2+ [cytosol] + proton [cytosol] + hydrogenphosphate [cytosol]. Copper transport via ABC system, periplasmatic, no gene assigned.
- ATP [cytosol] + Cu2+ [cytosol] + Water [cytosol] => ADP [cytosol] + Cu2+ [periplasm] + proton [cytosol] + hydrogenphosphate [cytosol]. Copper export via ATPase, periplasmatic, no gene assigned.
- L-cysteine [extracellular space] <=> L-cysteine [periplasm]. L-cysteine diffusion extracellular to periplasm, no gene assigned.
- L-cysteine [periplasm] + proton [periplasm] <=> L-cysteine [cytosol] + proton [cytosol]. L-cysteine reversible transport via proton symport, periplasmatic, no gene assigned.
- deoxycholic acid [extracellular space] <=> deoxycholic acid [periplasm]. deoxycholic acid diffusion extracellular to periplasm, no gene assigned.
- Gemcitabine [extracellular space] <=> Gemcitabine [periplasm]. Gemcitabine diffusion extracellular to periplasm, no gene assigned.
- Gemcitabine + Water + proton => 2,2-Difluorodeoxyuridine + Ammonium in the periplasm. Cytidine Deaminase (Gemcitabine), periplasmatic, no gene assigned.
- 2,2-Difluorodeoxyuridine [extracellular space] <=> 2,2-Difluorodeoxyuridine [periplasm]. 2,2-Difluorodeoxyuridine diffusion extracellular to periplasm, no gene assigned.
- glycochenodeoxycholate [extracellular space] <=> glycochenodeoxycholate [periplasm]. glycochenodeoxycholate diffusion extracellular to periplasm, no gene assigned.
- Dimethyl sulfoxide [extracellular space] <=> Dimethyl sulfoxide [periplasm]. Dimethyl sulfoxide diffusion extracellular to periplasm, no gene assigned.
- Dimethyl sulfide [extracellular space] <=> Dimethyl sulfide [periplasm]. Dimethyl sulfide diffusion extracellular to periplasm, no gene assigned.
- 2-deoxy-D-ribose [extracellular space] <=> 2-deoxy-D-ribose [periplasm]. 2-deoxy-D-ribose diffusion extracellular to periplasm, no gene assigned.
- ATP [cytosol] + 2-deoxy-D-ribose [periplasm] + Water [cytosol] => ADP [cytosol] + 2-deoxy-D-ribose [cytosol] + proton [cytosol] + hydrogenphosphate [cytosol]. Deoxyribose transport via ABC system, periplasmatic, no gene assigned.
- ethanesulfonate [extracellular space] <=> ethanesulfonate [periplasm]. ethanesulfonate diffusion extracellular to periplasm, no gene assigned.
- ATP [cytosol] + ethanesulfonate [periplasm] + Water [cytosol] => ADP [cytosol] + ethanesulfonate [cytosol] + proton [cytosol] + hydrogenphosphate [cytosol]. ethanesulfonate transport via ABC system, periplasmatic, no gene assigned.
- Ethanol [extracellular space] <=> Ethanol [periplasm]. ethanol diffusion extracellular to periplasm, no gene assigned.
- Ethanol [periplasm] + proton [periplasm] <=> Ethanol [cytosol] + proton [cytosol]. ethanol reversible transport via proton symport, periplasmatic, no gene assigned.
- 5-Fluorocytosine [extracellular space] <=> 5-Fluorocytosine [periplasm]. 5-Fluorocytosine diffusion extracellular to periplasm, no gene assigned.
- 5-Fluorocytosine [periplasm] <=> 5-Fluorocytosine [cytosol]. 5-fluorocytosine transport via Faciliated Diffusion, periplasmatic, no gene assigned.
- Fe2+ [extracellular space] <=> Fe2+ [periplasm]. Fe2+ diffusion extracellular to periplasm, no gene assigned.
- ATP [cytosol] + Fe2+ [periplasm] + Water [cytosol] => ADP [cytosol] + Fe2+ [cytosol] + proton [cytosol] + hydrogenphosphate [cytosol]. iron (II) transport via ABC system, periplasmatic, no gene assigned.
- Fe3+ [extracellular space] <=> Fe3+ [periplasm]. Fe3+ diffusion extracellular to periplasm, no gene assigned.
- ATP [cytosol] + Fe3+ [periplasm] + Water [cytosol] => ADP [cytosol] + Fe3+ [cytosol] + proton [cytosol] + hydrogenphosphate [cytosol]. iron (III) transport via ABC system, periplasmatic (EC 3.6.3.30), no gene assigned.
- Fe3+ [periplasm] => Fe3+ [cytosol]. iron III transport, periplasmatic, no gene assigned.
- Ferrichrome [extracellular space] <=> Ferrichrome [periplasm]. Ferrichrome diffusion extracellular to periplasm, no gene assigned.
- ATP [cytosol] + Ferrichrome [periplasm] + Water [cytosol] => ADP [cytosol] + Ferrichrome [cytosol] + proton [cytosol] + hydrogenphosphate [cytosol]. Ferrichrome transport via ABC module, periplasmatic (EC 3.6.3.34), no gene assigned.
- Formate [extracellular space] <=> Formate [periplasm]. Formate diffusion extracellular to periplasm, no gene assigned.
- Formate [periplasm] + proton [periplasm] <=> Formate [cytosol] + proton [cytosol]. formate transport in via proton symport, periplasmatic, no gene assigned.
- D-Fructose [extracellular space] <=> D-Fructose [periplasm]. D-Fructose diffusion extracellular to periplasm, no gene assigned.
- D-Fructose [periplasm] + Phosphoenolpyruvate [cytosol] => D-Fructose 1-phosphate [cytosol] + Pyruvate [cytosol]. D-fructose transport via PEP:Pyr PTS, periplasmatic, no gene assigned.
- Fumarate [extracellular space] <=> Fumarate [periplasm]. Fumarate diffusion extracellular to periplasm, no gene assigned.
- Fumarate [periplasm] + 2 proton [periplasm] => Fumarate [cytosol] + 2 proton [cytosol]. Fumarate transport via proton symport (2 H), periplasmatic, no gene assigned.
- Fumarate [cytosol] <=> Fumarate [periplasm]. Fumarate transport via diffusion, periplasmatic, no gene assigned.
- galactitol [extracellular space] <=> galactitol [periplasm]. galactitol diffusion extracellular to periplasm, no gene assigned.
- galactitol [periplasm] + Phosphoenolpyruvate [cytosol] => Galactitol 1-phosphate [cytosol] + Pyruvate [cytosol]. Galactitol transport via PEP:Pyr PTS, periplasmatic, no gene assigned.
- D-Galacturonate [cytosol] + proton [cytosol] <=> D-Galacturonate [periplasm] + proton [periplasm]. galacturonate transport in via proton symport, periplasmatic, no gene assigned.
- D-Galacturonate [extracellular space] <=> D-Galacturonate [periplasm]. D-Galacturonate diffusion extracellular to periplasm, no gene assigned.
- D-Galactose [extracellular space] <=> D-Galactose [periplasm]. D-Galactose diffusion extracellular to periplasm, no gene assigned.
- ATP [cytosol] + D-Galactose [periplasm] + Water [cytosol] => ADP [cytosol] + D-Galactose [cytosol] + proton [cytosol] + hydrogenphosphate [cytosol]. D-galactose transport via ABC system, periplasmatic (EC 3.6.3.17), no gene assigned.
- D-Galactose [periplasm] <=> D-Galactose [cytosol]. Galactose Transport (Uniport), periplasmatic, no gene assigned.
- D-Glucosamine [extracellular space] <=> D-Glucosamine [periplasm]. D-Glucosamine diffusion extracellular to periplasm, no gene assigned.
- D-Glucosamine [periplasm] + Phosphoenolpyruvate [cytosol] => D-Glucosamine 6-phosphate [cytosol] + Pyruvate [cytosol]. D-glucosamine transport via PEP:Pyr PTS, periplasmatic, no gene assigned.
- glycocholate [extracellular space] <=> glycocholate [periplasm]. Glycocholate diffusion extracellular to periplasm, no gene assigned.
- D-gluconate [extracellular space] <=> D-gluconate [periplasm]. D-gluconate diffusion extracellular to periplasm, no gene assigned.
- D-gluconate [periplasm] + proton [periplasm] <=> D-gluconate [cytosol] + proton [cytosol]. D-gluconate transport via proton symport, reversible, periplasmatic, no gene assigned.
- D-glucuronate [extracellular space] <=> D-glucuronate [periplasm]. D-glucuronate diffusion extracellular to periplasm, no gene assigned.
- D-glucuronate [periplasm] + proton [periplasm] <=> D-glucuronate [cytosol] + proton [cytosol]. glucuronate transport in via proton symport, periplasmatic, no gene assigned.
- D-glucose [extracellular space] <=> D-glucose [periplasm]. D-glucose diffusion extracellular to periplasm, no gene assigned.
- ATP [cytosol] + D-glucose [periplasm] + Water [cytosol] => ADP [cytosol] + D-glucose [cytosol] + proton [cytosol] + hydrogenphosphate [cytosol]. D-glucose transport via ABC system, periplasmatic (EC 3.6.3.17), no gene assigned.
- D-glucose [periplasm] + Phosphoenolpyruvate [cytosol] => D-Glucose 6-phosphate [cytosol] + Pyruvate [cytosol]. D-glucose transport via PEP:Pyr PTS, periplasmatic, no gene assigned.
- L-glutamine [extracellular space] <=> L-glutamine [periplasm]. L-glutamine diffusion extracellular to periplasm, no gene assigned.
- ATP [cytosol] + L-glutamine [periplasm] + Water [cytosol] => ADP [cytosol] + L-glutamine [cytosol] + proton [cytosol] + hydrogenphosphate [cytosol]. L-glutamine transport via ABC system, periplasmatic (EC 3.6.3.21), no gene assigned.
- L-glutamate [extracellular space] <=> L-glutamate [periplasm]. L-glutamate diffusion extracellular to periplasm, no gene assigned.
- ATP [cytosol] + L-glutamate [periplasm] + Water [cytosol] => ADP [cytosol] + L-glutamate [cytosol] + proton [cytosol] + hydrogenphosphate [cytosol]. L-glutamate transport via ABC system, periplasmatic (EC 3.6.3.21), no gene assigned.
- L-glutamate [periplasm] + proton [periplasm] <=> L-glutamate [cytosol] + proton [cytosol]. L-glutamate transport via proton symport, reversible, periplasmatic, no gene assigned.
- L-glutamate [periplasm] + Sodium [periplasm] => L-glutamate [cytosol] + Sodium [cytosol]. Major Facilitator (Mfs) Tcdb:2.A.18.6.3, periplasmatic, no gene assigned.
- Glycyl-L-asparagine [extracellular space] <=> Glycyl-L-asparagine [periplasm]. Glycyl-L-asparagine diffusion extracellular to periplasm, no gene assigned.
- ATP [cytosol] + Glycyl-L-asparagine [periplasm] + Water [cytosol] => ADP [cytosol] + Glycyl-L-asparagine [cytosol] + proton [cytosol] + hydrogenphosphate [cytosol]. Glycyl-L-asparagine transport via ABC system, periplasmatic, no gene assigned.
- Glycyl-L-aspartate [extracellular space] <=> Glycyl-L-aspartate [periplasm]. Glycyl-L-aspartate diffusion extracellular to periplasm, no gene assigned.
- ATP [cytosol] + Glycyl-L-aspartate [periplasm] + Water [cytosol] => ADP [cytosol] + Glycyl-L-aspartate [cytosol] + proton [cytosol] + hydrogenphosphate [cytosol]. Glycyl-L-aspartate transport via ABC system, periplasmatic, no gene assigned.
- glycine betaine [extracellular space] <=> glycine betaine [periplasm]. glycine betaine diffusion extracellular to periplasm, no gene assigned.
- ATP [cytosol] + glycine betaine [periplasm] + Water [cytosol] => ADP [cytosol] + glycine betaine [cytosol] + proton [cytosol] + hydrogenphosphate [cytosol]. Glycine betaine transport via ABC system, periplasmatic, no gene assigned.
- glycine betaine [periplasm] + proton [periplasm] <=> glycine betaine [cytosol] + proton [cytosol]. Glycine betaine transport via proton symport, reversible, periplasmatic, no gene assigned.
- Glycerol 3-phosphate [extracellular space] <=> Glycerol 3-phosphate [periplasm]. Glycerol 3-phosphate diffusion extracellular to periplasm, no gene assigned.
- ATP [cytosol] + Glycerol 3-phosphate [periplasm] + Water [cytosol] => ADP [cytosol] + Glycerol 3-phosphate [cytosol] + proton [cytosol] + hydrogenphosphate [cytosol]. sn-Glycerol 3-phosphate transport via ABC system, periplasmatic (EC 3.6.3.20), no gene assigned.
- Glycerol 3-phosphate [periplasm] + proton [periplasm] => Glycerol 3-phosphate [cytosol] + proton [cytosol]. glycerol-3-phosphate transport in via proton symport irreversible, periplasmatic, no gene assigned.
- Gly-Cys [extracellular space] <=> Gly-Cys [periplasm]. Gly-Cys diffusion extracellular to periplasm, no gene assigned.
- ATP [cytosol] + Gly-Cys [periplasm] + Water [cytosol] => ADP [cytosol] + Gly-Cys [cytosol] + proton [cytosol] + hydrogenphosphate [cytosol]. Gly-Cys ABC transporter, periplasmatic, no gene assigned.
- Glycerol [extracellular space] <=> Glycerol [periplasm]. Glycerol diffusion extracellular to periplasm, no gene assigned.
- Glycerol [cytosol] <=> Glycerol [periplasm]. Glycerol Transport via Channel, periplasmatic, no gene assigned.
- Glycyl-L-glutamine [extracellular space] <=> Glycyl-L-glutamine [periplasm]. Glycyl-L-glutamine diffusion extracellular to periplasm, no gene assigned.
- ATP [cytosol] + Glycyl-L-glutamine [periplasm] + Water [cytosol] => ADP [cytosol] + Glycyl-L-glutamine [cytosol] + proton [cytosol] + hydrogenphosphate [cytosol]. Glycyl-L-glutamine transport via ABC system, periplasmatic, no gene assigned.
- Glycyl-L-glutamate [extracellular space] <=> Glycyl-L-glutamate [periplasm]. Glycyl-L-glutamate diffusion extracellular to periplasm, no gene assigned.
- ATP [cytosol] + Glycyl-L-glutamate [periplasm] + Water [cytosol] => ADP [cytosol] + Glycyl-L-glutamate [cytosol] + proton [cytosol] + hydrogenphosphate [cytosol]. Glycyl-L-glutamate transport via ABC system, periplasmatic, no gene assigned.
- Glycylleucine [extracellular space] <=> Glycylleucine [periplasm]. Glycylleucine diffusion extracellular to periplasm, no gene assigned.
- Glycylleucine [periplasm] + proton [periplasm] => Glycylleucine [cytosol] + proton [cytosol]. Transport of Glycylleucine by the Apical Pept1 Amino Acid Transporters, periplasmatic, no gene assigned.
- Glycyl-L-methionine [extracellular space] <=> Glycyl-L-methionine [periplasm]. Glycyl-L-methionine diffusion extracellular to periplasm, no gene assigned.
- ATP [cytosol] + Glycyl-L-methionine [periplasm] + Water [cytosol] => ADP [cytosol] + Glycyl-L-methionine [cytosol] + proton [cytosol] + hydrogenphosphate [cytosol]. Glycyl-L-methionine transport via ABC system, periplasmatic, no gene assigned.
- Glycylphenylalanine [extracellular space] <=> Glycylphenylalanine [periplasm]. Glycylphenylalanine diffusion extracellular to periplasm, no gene assigned.
- ATP [cytosol] + Glycylphenylalanine [periplasm] + Water [cytosol] => ADP [cytosol] + Glycylphenylalanine [cytosol] + proton [cytosol] + hydrogenphosphate [cytosol]. Glycyl-L-phenylalanine transport via ABC system, periplasmatic, no gene assigned.
- Glycylproline [extracellular space] <=> Glycylproline [periplasm]. Glycylproline diffusion extracellular to periplasm, no gene assigned.
- ATP [cytosol] + Glycylproline [periplasm] + Water [cytosol] => ADP [cytosol] + Glycylproline [cytosol] + proton [cytosol] + hydrogenphosphate [cytosol]. Glycyl-L-proline transport via ABC system, periplasmatic, no gene assigned.
- Glycyl-L-tyrosine [extracellular space] <=> Glycyl-L-tyrosine [periplasm]. Glycyl-L-tyrosine diffusion extracellular to periplasm, no gene assigned.
- ATP [cytosol] + Glycyl-L-tyrosine [periplasm] + Water [cytosol] => ADP [cytosol] + Glycyl-L-tyrosine [cytosol] + proton [cytosol] + hydrogenphosphate [cytosol]. Glycyl-L-tyrosine transport via ABC system, periplasmatic, no gene assigned.
- Glycine [extracellular space] <=> Glycine [periplasm]. Glycine diffusion extracellular to periplasm, no gene assigned.